Pathway: Bacterial chemotaxis - Algicella marina
KEGG pathway amaq02030
Organism: Algicella marina (Prokaryotes > Bacteria > Alphaproteobacteria > Algicella)
Derived from the reference map by orthology, which does not show that the pathway is active here.
Class: Cellular Processes > Cell motility

## Interactions and regulation (reference wiring, genes placed by orthology)
  Key: -> activation, -| inhibition, => induced expression, =| repressed expression, --- binding, -+- dissociation, ..> indirect effect, -/- lost interaction, ... state change.
  GO499_17690 [cheA] -> GO499_17685 [cheY]; cheB (phosphorylation)
  cheB -> GO499_01365 [mcp] (demethylation, inhibition)
  GO499_01365 [mcp] -> the complex of GO499_17695 [cheW] + GO499_17690 [cheA]
  GO499_17685 [cheY] ..> the complex of GO499_17265 [fliN] + GO499_14865 [fliM] + GO499_17255 [fliG]
  the complex of GO499_17265 [fliN] + GO499_14865 [fliM] + GO499_17255 [fliG] ..> the complex of motA + GO499_14860 [motB]
  GO499_17705 [cheD] -> GO499_01365 [mcp]
  GO499_17700 [cheR] -> GO499_01365 [mcp] (methylation, inhibition)
  GO499_17265 [fliN] -| GO499_17685 [cheY] (dephosphorylation)
  D-Ribose -> GO499_07915 [rbsB]/GO499_13965 [rbsB]/GO499_14500 [rbsB]
  Dipeptide -> GO499_17825 [dppA]

## Genes
  GO499_01365: hypothetical protein [K03406]
  GO499_07915: substrate-binding domain-containing protein [K10439]
  GO499_13965: substrate-binding domain-containing protein [K10439]
  GO499_14500: substrate-binding domain-containing protein [K10439]
  GO499_17825: ABC transporter substrate-binding protein [K12368]
  GO499_17690: chemotaxis protein CheA [K03407; EC 2.7.13.3]
  GO499_17695: chemotaxis protein CheW [K03408]
  GO499_17685: response regulator [K03413]
  cheB (GO499_17710): chemotaxis-specific protein-glutamate methyltransferase CheB [K03412; EC 3.1.1.61, 3.5.1.44]
  GO499_17705: chemoreceptor glutamine deamidase CheD [K03411; EC 3.5.1.44]
  GO499_17700: chemotaxis protein CheR [K00575; EC 2.1.1.80]
  GO499_17255: hypothetical protein [K02410]
  GO499_14865: hypothetical protein [K02416]
  GO499_17265: hypothetical protein [K02417]
  motA (GO499_17295): flagellar motor stator protein MotA [K02556]
  GO499_14860: chemotaxis protein MotB [K02557]
